Organism: Zea mays
Source: MapMan bin assignment (PLAZA 5.0)

Genes assigned to this bin (6):
- LOC103630726 (Putative homeodomain-like transcription factor superfamily protein)
- LOC103635335 (Putative homeodomain-like transcription factor superfamily protein)
- LOC103636162 (homeobox-DDT domain protein RLT2)
- RLT1_0
- Zm00001eb157210
- Zm00001eb157220

MapMan bin: Chromatin organisation > nucleosome remodeling > ISWI chromatin remodeling complexes > ISWI-CRA complex > component RINGLET/RLT
Identifier: 12.4.2.3.1
Parent bin: Chromatin organisation > nucleosome remodeling > ISWI chromatin remodeling complexes > ISWI-CRA complex
